A KEGG organism pathway
Organism: Streptococcus ruminicola (Prokaryotes > Bacteria > Bacilli > Streptococcus)
Genes are placed on KEGG's reference pathway by orthology. The organism may not use every step.

## Interactions and regulation (reference wiring, genes placed by orthology)
- Key: -> activation, -| inhibition, => induced expression, =| repressed expression, --- binding, -+- dissociation, ..> indirect effect, -/- lost interaction, ... state change.
- Orthophosphate is linked to the complex of pstB + pstA + pstC + pstS/GPZ88_03095 [pstS] (relation type not given)
- L-Glutamine is linked to the complex of GPZ88_00405 [glnQ]/GPZ88_07900 [glnQ] + GPZ88_00400 [glnH] (relation type not given)
- L-Aspartate/L-Glutamate/L-Glutamine is linked to the complex of GPZ88_01750 [peb1A] + GPZ88_01755 [peb1B]/GPZ88_01760 [peb1B] + GPZ88_01745 [peb1C] (relation type not given)
- Spermidine/Putrescine is linked to the complex of GPZ88_09510 [potA] + GPZ88_09505 [potB] + GPZ88_09500 [potC] + GPZ88_09495 [potD] (relation type not given)
- L-Cystine is linked to the complex of GPZ88_06545 [tcyC] + GPZ88_06540 [tcyB] + GPZ88_02610 [tcyA]/GPZ88_06535 [tcyA] (relation type not given)
- L-Cystine is linked to the complex of GPZ88_09705 [tcyN] + GPZ88_09710 [tcyM] + GPZ88_09715 [tcyL] + GPZ88_09720 [tcyK] (relation type not given)
- L-Arginine/L-Lysine/L-Histidine is linked to the complex of GPZ88_00340 [artP]/GPZ88_00350 [artP]/GPZ88_00355 [artP] + GPZ88_07135 [artQ] + GPZ88_07140 [artR] (relation type not given)
- Maltose/Maltodextrin is linked to ugpC (relation type not given)
- Galactose oligosaccharide/Cyclomaltodextrin/Maltodextrin is linked to the complex of ugpC + GPZ88_00385 [ganQ] + GPZ88_00380 [ganP] + GPZ88_00375 [cycB] (relation type not given)
- L-Lysine is linked to the complex of GPZ88_06070 [lysY] + GPZ88_06075 [lysX1] (relation type not given)
- L-Valine/L-Leucine/L-Isoleucine is linked to the complex of GPZ88_02180 [livF] + GPZ88_02185 [livG] + GPZ88_02190 [livM] + GPZ88_02195 [livH] + GPZ88_02200 [livK] (relation type not given)
- Bacitracin is linked to the complex of GPZ88_08880 [braD] + GPZ88_08875 [braE] (relation type not given)
- Melibiose/Raffinose/Isomaltotriose is linked to the complex of ugpC + GPZ88_05515 [msmG] + GPZ88_05510 [msmF] + GPZ88_05505 [msmE] (relation type not given)
- Mannitol/D-Sorbitol is linked to ugpC (relation type not given)
- D-Methionine is linked to the complex of GPZ88_02600 [metN]/GPZ88_03745 [metN] + metI/GPZ88_02595 [metI] + GPZ88_02605 [metQ]/GPZ88_03735 [metQ] (relation type not given)
- Sucrose/Maltose/alpha,alpha-Trehalose is linked to ugpC (relation type not given)
- Oligopeptide is linked to the complex of GPZ88_03550 [oppF]/GPZ88_06150 [oppF] + GPZ88_03555 [oppD]/GPZ88_06145 [oppD] + GPZ88_03560 [oppC]/GPZ88_06140 [oppC] + GPZ88_03565 [oppB]/GPZ88_06135 [oppB] + GPZ88_00440 [oppA] group (GPZ88_00440 [oppA], GPZ88_00445 [oppA], GPZ88_03570 [oppA], GPZ88_06130 [oppA]) (relation type not given)
- Cellobiose is linked to the complex of ugpC + GPZ88_03465 [cebG] + GPZ88_03470 [cebF] + GPZ88_03475 [cebE] (relation type not given)
- alpha-1,5-L-Arabinobiose/alpha-1,5-L-Arabinotriose/alpha-1,5-L-Arabinotetraose is linked to ugpC (relation type not given)
- Chitobiose is linked to ugpC (relation type not given)
- D-Glucose/D-Mannose is linked to ugpC (relation type not given)
- Adenosine/Inosine/Uridine is linked to the complex of GPZ88_09140 [bmpA] + GPZ88_09125 [nupC] + GPZ88_09135 [nupA] + GPZ88_09130 [nupB] (relation type not given)
- Zinc cation is linked to the complex of GPZ88_04985 [znuC] + GPZ88_04990 [znuB] + GPZ88_01370 [znuA] (relation type not given)
- AI-2/D-Ribose/D-Xylose is linked to GPZ88_05130 [rbsB] (relation type not given)
- Biotin is linked to GPZ88_03675 [bioY] (relation type not given)
- Biotin is linked to the complex of GPZ88_02560 [ecfT]/GPZ88_04225 [ecfT]/GPZ88_08845 [ecfT] + GPZ88_04235 [ecfA1] + GPZ88_03675 [bioY] + GPZ88_04230 [ecfA2] (relation type not given)

## Genes
- GPZ88_09495: extracellular solute-binding protein [K11069]
- GPZ88_09500: ABC transporter permease subunit [K11070]
- GPZ88_09505: ABC transporter permease [K11071]
- GPZ88_09510: ATP-binding cassette domain-containing protein [K11072; EC 7.6.2.11]
- ugpC (GPZ88_05425): sn-glycerol-3-phosphate ABC transporter ATP-binding protein UgpC [K10112; EC 7.5.2.-]
- GPZ88_00375: extracellular solute-binding protein [K15770]
- GPZ88_00380: ABC transporter permease subunit [K15771]
- GPZ88_00385: ABC transporter permease subunit [K15772]
- GPZ88_05505: extracellular solute-binding protein [K10117]
- GPZ88_05510: ABC transporter permease subunit [K10118]
- GPZ88_05515: ABC transporter permease subunit [K10119]
- GPZ88_03475: carbohydrate ABC transporter substrate-binding protein [K10240]
- GPZ88_03470: ABC transporter permease subunit [K10241]
- GPZ88_03465: ABC transporter permease subunit [K10242]
- GPZ88_09140: BMP family ABC transporter substrate-binding protein [K07335]
- GPZ88_09130: ABC transporter permease [K23535]
- GPZ88_09125: ABC transporter permease [K23536]
- GPZ88_09135: ATP-binding cassette domain-containing protein [K23537]
- GPZ88_05130: substrate-binding domain-containing protein [K10439]
- GPZ88_03095: extracellular solute-binding protein [K02040]
- pstS (GPZ88_09205): phosphate ABC transporter substrate-binding protein PstS family protein [K02040]
- pstC (GPZ88_03090): phosphate ABC transporter permease subunit PstC [K02037]
- pstC (GPZ88_09200): phosphate ABC transporter permease subunit PstC [K02037]
- pstA (GPZ88_03085): phosphate ABC transporter permease PstA [K02038]
- pstA (GPZ88_09195): phosphate ABC transporter permease PstA [K02038]
- pstB (GPZ88_03080): phosphate ABC transporter ATP-binding protein [K02036; EC 7.3.2.1]
- pstB (GPZ88_09185): phosphate ABC transporter ATP-binding protein [K02036; EC 7.3.2.1]
- pstB (GPZ88_09190): phosphate ABC transporter ATP-binding protein [K02036; EC 7.3.2.1]
- GPZ88_00400: ABC transporter permease subunit [K10036]
- GPZ88_00405: ATP-binding cassette domain-containing protein [K10038; EC 7.4.2.1]
- GPZ88_07900: ATP-binding cassette domain-containing protein [K10038; EC 7.4.2.1]
- GPZ88_01750: transporter substrate-binding domain-containing protein [K10039]
- GPZ88_01755: ABC transporter permease subunit [K10040]
- GPZ88_01760: ABC transporter permease subunit [K10040]
- GPZ88_01745: ATP-binding cassette domain-containing protein [K10041; EC 7.4.2.1]
- GPZ88_02610: transporter substrate-binding domain-containing protein [K02424]
- GPZ88_06535: transporter substrate-binding domain-containing protein [K02424]
- GPZ88_06540: ABC transporter permease subunit [K10009]
- GPZ88_06545: ATP-binding cassette domain-containing protein [K10010; EC 7.4.2.1]
- GPZ88_09720: transporter substrate-binding domain-containing protein [K16957]
- GPZ88_09715: ABC transporter permease subunit [K16958]
- GPZ88_09710: ABC transporter permease subunit [K16959]
- GPZ88_09705: ATP-binding cassette domain-containing protein [K16960; EC 7.4.2.1]
- GPZ88_00340: transporter substrate-binding domain-containing protein [K23059]
- GPZ88_00350: transporter substrate-binding domain-containing protein [K23059]
- GPZ88_00355: transporter substrate-binding domain-containing protein [K23059]
- GPZ88_07135: ABC transporter permease subunit [K17077]
- GPZ88_07140: ATP-binding cassette domain-containing protein [K23060; EC 7.4.2.1]
- GPZ88_06075: ABC transporter permease subunit [K17073]
- GPZ88_06070: ATP-binding cassette domain-containing protein [K17076]
- GPZ88_02200: ABC transporter substrate-binding protein [K01999]
- GPZ88_02195: branched-chain amino acid ABC transporter permease [K01997]
- GPZ88_02190: branched-chain amino acid ABC transporter permease [K01998]
- GPZ88_02185: ATP-binding cassette domain-containing protein [K01995]
- GPZ88_02180: ATP-binding cassette domain-containing protein [K01996]
- GPZ88_02605: MetQ/NlpA family ABC transporter substrate-binding protein [K02073]
- GPZ88_03735: metal ABC transporter substrate-binding protein [K02073]
- GPZ88_02595: ABC transporter permease subunit [K02072]
- metI (GPZ88_03740): methionine ABC transporter permease MetI [K02072]
- GPZ88_02600: ATP-binding cassette domain-containing protein [K02071]
- GPZ88_03745: ATP-binding cassette domain-containing protein [K02071]
- GPZ88_00440: peptide ABC transporter substrate-binding protein [K15580]
- GPZ88_00445: peptide ABC transporter substrate-binding protein [K15580]
- GPZ88_03570: peptide ABC transporter ATP-binding protein [K15580]
- GPZ88_06130: peptide ABC transporter substrate-binding protein [K15580]
- GPZ88_03565: ABC transporter permease subunit [K15581]
- GPZ88_06135: ABC transporter permease subunit [K15581]
- GPZ88_03560: ABC transporter permease subunit [K15582]
- GPZ88_06140: ABC transporter permease subunit [K15582]
- GPZ88_03555: ATP-binding cassette domain-containing protein [K15583]
- GPZ88_06145: ATP-binding cassette domain-containing protein [K15583]
- GPZ88_03550: ATP-binding cassette domain-containing protein [K10823]
- GPZ88_06150: ATP-binding cassette domain-containing protein [K10823]
- GPZ88_01370: ZinT/AdcA family metal-binding protein [K09815]
- GPZ88_04990: iron chelate uptake ABC transporter family permease subunit [K09816]
- GPZ88_04985: ATP-binding cassette domain-containing protein [K09817; EC 7.2.2.20]
- GPZ88_03675: biotin transporter BioY [K03523]
- GPZ88_02560: energy-coupling factor transporter transmembrane protein EcfT [K16785]
- GPZ88_04225: energy-coupling factor transporter transmembrane protein EcfT [K16785]
- GPZ88_08845: energy-coupling factor transporter transmembrane protein EcfT [K16785]
- GPZ88_04235: energy-coupling factor transporter ATPase [K16786; EC 7.-.-.-]
- GPZ88_04230: energy-coupling factor transporter ATPase [K16787; EC 7.-.-.-]
- GPZ88_03515: ABC transporter permease [K11051]
- GPZ88_03520: ATP-binding cassette domain-containing protein [K11050]
- GPZ88_08875: FtsX-like permease family protein [K19084]
- GPZ88_08880: ATP-binding cassette domain-containing protein [K19083]
- GPZ88_01470: FtsX-like permease family protein [K09811]
- ftsE (GPZ88_01475): cell division ATP-binding protein FtsE [K09812]
- GPZ88_08830: ATP-binding cassette domain-containing protein [K14698; EC 7.-.-.-]
- GPZ88_08835: ATP-binding cassette domain-containing protein [K14699; EC 7.-.-.-]
- GPZ88_06935: ATP-binding cassette domain-containing protein [K18889]
- GPZ88_06940: ATP-binding cassette domain-containing protein [K18890]
- GPZ88_07975: ATP-binding cassette domain-containing protein [K18887]
- GPZ88_08570: ATP-binding cassette domain-containing protein [K18887]
- GPZ88_09760: ATP-binding cassette domain-containing protein [K18887]
- GPZ88_09815: ATP-binding cassette domain-containing protein [K18887]
- GPZ88_07980: ATP-binding cassette domain-containing protein [K18888]
- GPZ88_08575: ATP-binding cassette domain-containing protein [K18888]
- GPZ88_09755: ATP-binding cassette domain-containing protein [K18888]
- GPZ88_09810: ATP-binding cassette domain-containing protein [K18888]
- GPZ88_03340: peptide cleavage/export ABC transporter [K20344]

The pathway described above: ABC transporters - Streptococcus ruminicola
KEGG pathway srum02010
Class: Environmental Information Processing > Membrane transport
